Lipid IV(A) biosynthesis in Acidobacterium capsulatum ATCC 51196

Class: Glycolipid biosynthesis. Proteins placed by automatic annotation (unreviewed entries).

Sub-pathway: lipid IV(A) from (3R)-3-hydroxytetradecanoyl-[acyl-carrier-protein] and UDP-N-acetyl-alpha-D-glucosamine
Step 2 of 6: UDP-3-O-acyl-N-acetylglucosamine deacetylase (EC 3.5.1.108). Genes: lpxC (ACP_1902, C1F894)
  a UDP-3-O-[(3R)-3-hydroxyacyl]-N-acetyl-alpha-D-glucosamine + H2O = a UDP-3-O-[(3R)-3-hydroxyacyl]-alpha-D-glucosamine + acetate [RHEA:67816]
Step 6 of 6: tetraacyldisaccharide 4'-kinase (EC 2.7.1.130). Genes: lpxK (ACP_1607, C1F753)
  a lipid A disaccharide + ATP = a lipid IVA + ADP + H(+) [RHEA:67840]
